Organism: Spirodela polyrhiza
Source: MapMan bin assignment (MapMan store resource 545)

Genes assigned to this bin (1):
- spipo13g0050000

MapMan bin: Protein biosynthesis > organelle machinery > mitochondrial ribosome biogenesis > large ribosomal subunit proteome > component bL19m
Identifier: 17.6.1.2.17
Parent bin: Protein biosynthesis > organelle machinery > mitochondrial ribosome biogenesis > large ribosomal subunit proteome
